Galactose metabolism in Halobacillus kuroshimensis DSM 18393
Subsystem of EMBL GEMs Halobacillus kuroshimensis DSM 18393, a genome-scale metabolic model of Halobacillus kuroshimensis DSM 18393. It holds 4 reactions and 2 genes.
The model file names no subsystems; reactions are grouped by the subsystem or pathway that their identifiers have in BiGG, VMH, KEGG or MetaCyc, so a group may be only a fragment of its pathway.

1. Galactose 1 phosphate uridylyltransferase (GALT), EC 2.7.7.64
   Alpha-D-Galactose 1-phosphate + H+ + UTP <-> Diphosphate + UDPgalactose  (cytosol)
   Genes: WP_027954809.1

2. Raffinose galactohydrolase (RAFGH), EC 3.2.1.22
   H2O + Raffinose -> D-Galactose + Sucrose  (cytosol)
   Genes: WP_027954806.1

3. Beta-glucuronidase (tryptophanyl) (GLCAASE3)
   H2O + Tryptophanyl-beta-D-glucuronide -> D-Glucuronate + H+ + L-Tryptophan  (cytosol)

4. Glucuronosyltransferase (tryptophanyl) (GLCURT)
   L-Tryptophan + UDP-D-glucuronate <-> UDP + Tryptophanyl-beta-D-glucuronide  (cytosol)

Genes: WP_027954809.1, WP_027954806.1